AGORA2 Bifidobacterium adolescentis ERR2230153: Vitamin B6 metabolism
Organism: Bifidobacterium adolescentis ERR2230153
8 reactions and 6 genes.

- D-Erythrose 4-phosphate + H2O + NAD+ <-> 4-Phospho-D-erythronate + 2 H+ + NADH in the cytosol. Erythrose 4-phosphate dehydrogenase (EC 1.2.1.72), encoded by ERR2230153.contigs.RAST.CDS.854. MetaNetX MNXR1822.
- Glyceraldehyde 3-phosphate + L-glutamine + D-ribulose 5-phosphate(2-) -> L-glutamate + 3 H2O + H+ + phosphate + Pyridoxal 5-phosphate in the cytosol. Pyridoxine biosynthesis glutamine amidotransferase (EC 2.4.2.-), encoded by ERR2230153.contigs.RAST.CDS.367 or ERR2230153.contigs.RAST.CDS.366. MetaNetX MNXR79873.
- L-glutamate + 2-Oxo-3-hydroxy-4-phosphobutanoate <-> 2-Oxoglutarate + O-Phospho-4-hydroxy-L-threonine in the cytosol. O-Phospho-4-hydroxy-L-threonine:2-oxoglutarate aminotransferase (EC 2.6.1.52), encoded by ERR2230153.contigs.RAST.CDS.1141. MetaNetX MNXR32039.
- H2O + O-Phospho-4-hydroxy-L-threonine -> 4-Hydroxy-L-threonine + phosphate in the cytosol. 4-Hydroxy-L-threonine synthase (EC 4.2.3.1), encoded by ERR2230153.contigs.RAST.CDS.1728. MetaNetX MNXR239.
- ATP + Pyridoxamine -> ADP + H+ + Pyridoxamine 5-phosphate in the cytosol. Pyridoxamine Kinase (EC 2.7.1.35), encoded by ERR2230153.contigs.RAST.CDS.1372. Rhea 25107; KEGG R02493; MetaNetX MNXR103357.
- ATP + Pyridoxine -> ADP + H+ + Pyridoxine 5-phosphate in the cytosol. Pyridoxine Kinase (EC 2.7.1.35), encoded by ERR2230153.contigs.RAST.CDS.1372. Rhea 25111; KEGG R01909; MetaNetX MNXR103362.
- O2 + Pyridoxine -> Hydrogen peroxide + Pyridoxal in the cytosol. r0389i, no gene assigned.
- ATP + Pyridoxal -> ADP + H+ + Pyridoxal 5-phosphate in the cytosol. Pyridoxal Kinase (EC 2.7.1.35), encoded by ERR2230153.contigs.RAST.CDS.1372. Rhea 10227; KEGG R00174; MetaNetX MNXR103361.

Genes: ERR2230153.contigs.RAST.CDS.1728, ERR2230153.contigs.RAST.CDS.854, ERR2230153.contigs.RAST.CDS.1141, ERR2230153.contigs.RAST.CDS.367, ERR2230153.contigs.RAST.CDS.366, ERR2230153.contigs.RAST.CDS.1372